Spliceosome - Primulina eburnea
KEGG pathway pebu03040
Organism: Primulina eburnea (Eukaryotes > Plants > Eudicots > African violet family)
Projected from a reference pathway through KEGG orthologs, so not all of it need apply to this organism.
Class: Genetic Information Processing > Transcription

[Genes]
  140806485: U1 spliceosomal RNA [K14276]
  140811031: U1 spliceosomal RNA [K14276]
  140814759: U1 spliceosomal RNA [K14276]
  140814765: U1 spliceosomal RNA [K14276]
  140814769: U1 spliceosomal RNA [K14276]
  140817600: U1 spliceosomal RNA [K14276]
  140835611: U1 spliceosomal RNA [K14276]
  140837506: U1 spliceosomal RNA [K14276]
  140840294: U1 spliceosomal RNA [K14276]
  140811032: U2 spliceosomal RNA [K14277]
  140828785: U2 spliceosomal RNA [K14277]
  140831224: U2 spliceosomal RNA [K14277]
  140831225: U2 spliceosomal RNA [K14277]
  140831226: U2 spliceosomal RNA [K14277]
  140831227: U2 spliceosomal RNA [K14277]
  140835612: U2 spliceosomal RNA [K14277]
  140840295: U2 spliceosomal RNA [K14277]
  140842222: U2 spliceosomal RNA [K14277]
  140842223: U2 spliceosomal RNA [K14277]
  140842224: U2 spliceosomal RNA [K14277]
  140824941: U4 spliceosomal RNA [K14278]
  140831230: U4 spliceosomal RNA [K14278]
  140831231: U4 spliceosomal RNA [K14278]
  140806487: U5 spliceosomal RNA [K14279]
  140806488: U5 spliceosomal RNA [K14279]
  140814782: U5 spliceosomal RNA [K14279]
  140814789: U5 spliceosomal RNA [K14279]
  140814791: U5 spliceosomal RNA [K14279]
  140818865: U5 spliceosomal RNA [K14279]
  140824942: U5 spliceosomal RNA [K14279]
  140828786: U5 spliceosomal RNA [K14279]
  140806490: U6 spliceosomal RNA [K14280]
  140808565: U6 spliceosomal RNA [K14280]
  140813410: U6 spliceosomal RNA [K14280]
  140814799: U6 spliceosomal RNA [K14280]
  140818866: U6 spliceosomal RNA [K14280]
  140828712: U6 spliceosomal RNA [K14280]
  140828713: U6 spliceosomal RNA [K14280]
  140828787: U6 spliceosomal RNA [K14280]
  140831232: U6 spliceosomal RNA [K14280]
  140833252: U6 spliceosomal RNA [K14280]
  140833253: U6 spliceosomal RNA [K14280]
  140810756: uncharacterized protein [K13095]
  140815913: uncharacterized protein [K13095]
  140815947: splicing factor-like protein 1 [K13095]
  140836724: LOW QUALITY PROTEIN: uncharacterized protein [K13095]
  140807735: splicing factor U2af small subunit B-like [K12836]
  140816683: splicing factor U2af small subunit B-like [K12836]
  140825541: splicing factor U2af small subunit B-like [K12836]
  140839996: splicing factor U2af small subunit B-like [K12836]
  140842397: splicing factor U2af small subunit B-like [K12836]
  140821556: splicing factor U2af large subunit A-like isoform X1 [K12837]
  140825720: splicing factor U2af large subunit
  140832993: uncharacterized protein isoform X1 [K12837]
  140831010: DEAD-box ATP-dependent RNA helicase 45-like [K12811; EC 5.6.2.7]
  140834305: DEAD-box ATP-dependent RNA helicase 45-like [K12811; EC 5.6.2.7]
  140807070: DEAD-box ATP-dependent RNA helicase 15-like isoform X1 [K12812; EC 5.6.2.7]
  140816209: DEAD-box ATP-dependent RNA helicase 15-like [K12812; EC 5.6.2.7]
  140831009: DEAD-box ATP-dependent RNA helicase 15 isoform X1 [K12812; EC 5.6.2.7]
  140834328: DEAD-box ATP-dependent RNA helicase 15-like [K12812; EC 5.6.2.7]
  140808464: DEAD-box ATP-dependent RNA helicase 21 [K12858; EC 5.6.2.7]
  140822799: DExH-box ATP-dependent RNA helicase DExH12-like [K12854; EC 5.6.2.6]
  140830946: 110 kDa U5 small nuclear ribonucleoprotein component CLO [K12852]
  140822975: pre-mRNA-splicing factor ATP-dependent RNA helicase DEAH1-like isoform X1 [K12813; EC 5.6.2.6]
  140830046: pre-mRNA-splicing factor ATP-dependent RNA helicase DEAH1-like isoform X1 [K12813; EC 5.6.2.6]
  140837334: pre-mRNA-splicing factor ATP-dependent RNA helicase DEAH1-like isoform X1 [K12813; EC 5.6.2.6]
  140825095: protein MOS2-like [K13101]
  140832027: protein MOS2-like [K13101]
  140822396: uncharacterized protein isoform X1 [K28450]
  140830863: uncharacterized protein [K28527]
  140829546: pre-mRNA-splicing factor ATP-dependent RNA helicase DEAH7 [K12815; EC 5.6.2.6]
  140842584: LOW QUALITY PROTEIN: pre-mRNA-splicing factor ATP-dependent RNA helicase DEAH7-like [K12815; EC 5.6.2.6]
  140819877: uncharacterized protein isoform X1 [K12816]
  140837137: uncharacterized protein [K12816]
  140810106: uncharacterized protein [K12817]
  140810702: uncharacterized protein [K12817]
  140830449: pre-mRNA-splicing factor SLU7-like [K12819]
  140833772: pre-mRNA-splicing factor SLU7-like [K12819]
  140808322: probable pre-mRNA-splicing factor ATP-dependent RNA helicase DEAH4 isoform X1 [K12818; EC 5.6.2.6]
  140808364: probable pre-mRNA-splicing factor ATP-dependent RNA helicase DEAH5 [K12818; EC 5.6.2.6]
  140818401: LOW QUALITY PROTEIN: ATP-dependent RNA helicase DEAH12, chloroplastic-like [K12818; EC 5.6.2.6]
  140819384: probable pre-mRNA-splicing factor ATP-dependent RNA helicase DEAH5 [K12818; EC 5.6.2.6]
  140832321: LOW QUALITY PROTEIN: probable pre-mRNA-splicing factor ATP-dependent RNA helicase DEAH5 [K12818; EC 5.6.2.6]
  140837197: pre-mRNA-splicing factor ATP-dependent RNA helicase DEAH10 isoform X1 [K12818; EC 5.6.2.6]
  140829548: probable pre-mRNA-splicing factor ATP-dependent RNA helicase DEAH3 isoform X1 [K12820; EC 5.6.2.6]
  140835240: probable pre-mRNA-splicing factor ATP-dependent RNA helicase DEAH2 [K12820; EC 5.6.2.6]
  140806582: uncharacterized protein [K11086]
  140813144: uncharacterized protein [K11086]
  140817385: uncharacterized protein [K11086]
  140823311: small nuclear ribonucleoprotein SmD1a-like [K11087]
  140828961: small nuclear ribonucleoprotein SmD1a-like [K11087]
  140833293: small nuclear ribonucleoprotein SmD1a-like [K11087]
  140810765: uncharacterized protein isoform X1 [K11096]
  140832309: uncharacterized protein [K11096]
  140804593: small nuclear ribonucleoprotein SmD3b-like [K11088]
  140812030: small nuclear ribonucleoprotein SmD3b-like [K11088]
  140815753: small nuclear ribonucleoprotein SmD3b-like [K11088]
  140839539: uncharacterized protein [K11097]
  140839550: uncharacterized protein [K11097]
  140842820: uncharacterized protein [K11097]
  140805305: probable small nuclear ribonucleoprotein F [K11098]
  140824491: probable small nuclear ribonucleoprotein F [K11098]
  140805760: probable small nuclear ribonucleoprotein G isoform X1 [K11099]
  140822432: probable small nuclear ribonucleoprotein G isoform X1 [K11099]
  140825529: probable small nuclear ribonucleoprotein G [K11099]
  140832407: probable small nuclear ribonucleoprotein G [K11099]
  140805745: U1 small nuclear ribonucleoprotein 70 kDa-like [K11093]
  140836405: U1 small nuclear ribonucleoprotein 70 kDa-like [K11093]
  140832342: U1 small nuclear ribonucleoprotein [K11091]
  140814949: U1 small nuclear ribonucleoprotein C-like isoform X1 [K11095]
  140830419: U1 small nuclear ribonucleoprotein C-like [K11095]
  140833743: U1 small nuclear ribonucleoprotein C-like [K11095]
  140811638: pre-mRNA-processing protein 40A-like [K12821]
  140813667: pre-mRNA-processing protein 40A-like [K12821]
  140816858: pre-mRNA-processing protein 40A isoform X1 [K12821]
  140829510: RNA-binding motif protein 25 isoform X1 [K12822]
  140803516: DEAD-box ATP-dependent RNA helicase 20 isoform X1 [K12823; EC 5.6.2.7]
  140804359: DEAD-box ATP-dependent RNA helicase 40-like [K12823; EC 5.6.2.7]
  140819287: uncharacterized protein [K12823; EC 5.6.2.7]
  140819505: DEAD-box ATP-dependent RNA helicase 20-like [K12823; EC 5.6.2.7]
  140820762: DEAD-box ATP-dependent RNA helicase 40-like [K12823; EC 5.6.2.7]
  140823524: ATP-dependent RNA helicase-like protein DB10 [K12823; EC 5.6.2.7]
  140838141: ATP-dependent RNA helicase-like protein DB10 [K12823; EC 5.6.2.7]
  140833025: pre-mRNA-processing protein 40C isoform X1 [K12824]
  140809906: transcription initiation factor TFIID subunit 15b-like isoform X1 [K13098]
  140836299: transcription initiation factor TFIID subunit 15b-like [K13098]
  140803408: U2 small nuclear ribonucleoprotein A'-like [K11092]
  140819901: U2 small nuclear ribonucleoprotein A'-like isoform X1 [K11092]
  140809699: U2 small nuclear ribonucleoprotein B'' 2-like isoform X1 [K11094]
  140836179: U2 small nuclear ribonucleoprotein B'' 2-like [K11094]
  140811423: LOW QUALITY PROTEIN: probable splicing factor 3A subunit 1 [K12825]
  140826115: uncharacterized protein [K12826]
  140826307: splicing factor SF3a60 homolog [K12827]
  140840998: splicing factor SF3a60 homolog [K12827]
  140818422: LOW QUALITY PROTEIN: uncharacterized protein [K12828]
  140826051: uncharacterized protein [K12828]
  140804758: uncharacterized protein isoform X1 [K12829]
  140829058: uncharacterized protein [K12829]
  140818190: DNA damage-binding protein 1a-like [K12830]
  140827084: uncharacterized protein isoform X1 [K12830]
  140827574: spliceosome-associated protein 130
  140832854: spliceosome-associated protein 130 A-like [K12830]
  140809277: uncharacterized protein isoform X1 [K12831]
  140823202: uncharacterized protein [K12831]
  140839688: uncharacterized protein [K12831]
  140841692: uncharacterized protein [K12831]
  140832997: uncharacterized protein At4g14342 [K12832]
  140821396: splicing factor 3B subunit 6-like protein [K12833]
  140840065: splicing factor 3B subunit 6-like protein [K12833]
  140805112: PHD finger-like domain-containing protein 5A [K12834]
  140818480: PHD finger-like domain-containing protein 5A [K12834]
  140842330: DEAD-box ATP-dependent RNA helicase 24 [K12835; EC 5.6.2.7]
  140811790: uncharacterized protein isoform X1 [K12839]
  140813694: uncharacterized protein [K12839]
  140812734: DNA-damage-repair/toleration protein 111 [K12840]
  140812950: LOW QUALITY PROTEIN: protein RRC1-like [K12842]
  140815062: protein RRC1-like isoform X1 [K12842]
  140830409: sm-like protein LSM2 [K12621]
  140833733: sm-like protein LSM2 [K12621]
  140808114: sm-like protein LSM3A [K12622]
  140816518: sm-like protein LSM3A [K12622]
  140810088: sm-like protein LSM4 isoform X1 [K12623]
  140833074: sm-like protein LSM4 [K12623]
  140828541: sm-like protein LSM5 [K12624]
  140812634: sm-like protein LSM36B [K12625]
  140815544: uncharacterized protein [K12625]
  140822137: sm-like protein LSM7 [K12626]
  140826705: sm-like protein LSM7 [K12626]
  140825781: sm-like protein LSM8 [K12627]
  140806974: protein RDM16-like isoform X1 [K12843]
  140816396: protein RDM16-like isoform X1 [K12843]
  140823167: U4/U6 small nuclear ribonucleoprotein PRP4-like protein [K12662]
  140809951: peptidyl-prolyl cis-trans isomerase CYP22 [K09567; EC 5.2.1.8]
  140830668: U4/U6 small nuclear ribonucleoprotein Prp31 homolog [K12844]
  140803071: uncharacterized protein [K12845]
  140803076: uncharacterized protein [K12845]
  140825592: uncharacterized protein [K12845]
  140832487: uncharacterized protein [K12845]
  140842575: uncharacterized protein [K12845]
  140813438: protein STABILIZED1 [K12855]
  140803449: pre-mRNA-processing-splicing factor 8A [K12856]
  140819355: pre-mRNA-processing-splicing factor 8A-like [K12856]
  140814241: uncharacterized protein [K12857]
  140816777: thioredoxin-like protein YLS8 [K12859]
  140827725: uncharacterized protein [K12846]
  140807368: uncharacterized protein [K12847]
  140834762: uncharacterized protein isoform X1 [K12847]
  140818806: SART-1 family protein DOT2-like isoform X1 [K11984]
  140825802: SART-1 family protein DOT2-like isoform X1 [K11984]
  140812808: uncharacterized protein [K12848]
  140814247: uncharacterized protein [K12848]
  140829106: uncharacterized protein [K12849]
  140822127: pre-mRNA splicing factor SR-like 1 isoform X1 [K12850]
  140826349: pre-mRNA splicing factor SR-like 1 isoform X1 [K12850]
  140811881: pre-mRNA-processing factor 19-like [K10599; EC 2.3.2.27]
  140813833: pre-mRNA-processing factor 19-like isoform X1 [K10599; EC 2.3.2.27]
  140804286: cell division cycle 5-like protein [K12860]
  140820536: cell division cycle 5-like protein [K12860]
  140822904: pre-mRNA-splicing factor SPF27 homolog [K12861]
  140810966: protein pleiotropic regulatory locus 1-like isoform X1 [K12862]
  140839001: protein pleiotropic regulatory locus 1-like [K12862]
  140812672: uncharacterized protein [K12863]
  140814976: uncharacterized protein [K12863]
  140821860: uncharacterized protein [K12864]
  140806879: heat shock 70 kDa protein 18-like [K03283]
  140806882: heat shock cognate 70 kDa protein-like [K03283]
  140807124: heat shock cognate 70 kDa protein 2-like [K03283]
  140807553: heat shock cognate 70 kDa protein-like [K03283]
  140807575: heat shock cognate 70 kDa protein-like [K03283]
  140807707: heat shock cognate 70 kDa protein-like [K03283]
  140807783: heat shock cognate 70 kDa protein-like [K03283]
  140807789: heat shock cognate 70 kDa protein-like [K03283]
  140808083: heat shock cognate 70 kDa protein-like [K03283]
  140808097: heat shock cognate 70 kDa protein-like [K03283]
  140808180: heat shock cognate 70 kDa protein-like [K03283]
  140808358: heat shock cognate 70 kDa protein-like [K03283]
  140813793: stromal 70 kDa heat shock-related protein, chloroplastic-like [K03283]
  140813871: stromal 70 kDa heat shock-related protein, chloroplastic-like [K03283]
  140821169: heat shock cognate 70 kDa protein 2 [K03283]
  140823895: stromal 70 kDa heat shock-related protein, chloroplastic-like [K03283]
  140824494: heat shock cognate 70 kDa protein-like [K03283]
  140825571: heat shock cognate 70 kDa protein 2-like [K03283]
  140826003: heat shock 70 kDa protein-like [K03283]
  140826371: heat shock cognate 70 kDa protein-like [K03283]
  140826374: heat shock cognate 70 kDa protein-like [K03283]
  140832453: heat shock cognate 70 kDa protein 2-like [K03283]
  140839871: heat shock cognate 70 kDa protein 2-like [K03283]
  140841990: stromal 70 kDa heat shock-related protein, chloroplastic [K03283]
  140816542: uncharacterized protein isoform X1 [K12865]
  140823724: SNW/SKI-interacting protein A-like [K06063]
  140841786: LOW QUALITY PROTEIN: SNW/SKI-interacting protein A-like [K06063]
  140808748: uncharacterized protein [K12867]
  140837020: uncharacterized protein [K12867]
  140810003: uncharacterized protein [K12868]
  140822644: uncharacterized protein [K12868]
  140825146: uncharacterized protein [K12869]
  140832070: uncharacterized protein [K12869]
  140824582: uncharacterized protein [K12870]
  140825525: peptidyl-prolyl cis-trans isomerase CYP18-2 [K12733; EC 5.2.1.8]
  140819028: uncharacterized protein [K12871]
  140837070: uncharacterized protein [K12871]
  140826954: zinc finger CCCH domain-containing protein 40-like [K12872]
  140817395: protein BUD31 homolog 2 [K12873]
  140841421: uncharacterized protein [K12874]
  140832260: uncharacterized protein isoform X1 [K13106]
  140827743: zinc finger CCCH domain-containing protein 42 [K13107]
  140812697: FHA domain-containing protein DDL [K13108]
  140836999: uncharacterized protein [K12875]
  140839141: uncharacterized protein [K12875]
  140811920: eukaryotic initiation factor 4A-3 [K13025; EC 5.6.2.7]
  140814068: LOW QUALITY PROTEIN: eukaryotic initiation factor 4A-3-like [K13025; EC 5.6.2.7]
  140833527: eukaryotic initiation factor 4A-3-like [K13025; EC 5.6.2.7]
  140831024: RNA-binding protein Y14A-like [K12876]
  140834138: RNA-binding protein Y14A-like [K12876]
  140805159: protein mago nashi homolog [K12877]
  140824479: protein mago nashi homolog [K12877]
  140810144: THO complex subunit 1 isoform X1 [K12878]
  140837291: THO complex subunit 2 [K12879]
  140834708: THO complex subunit 3 [K12880]
  140809250: THO complex subunit 4A-like [K12881]
  140820483: THO complex subunit 4B-like [K12881]
  140821813: THO complex subunit 4D-like isoform X1 [K12881]
  140826339: THO complex subunit 4D-like isoform X1 [K12881]
  140835318: THO complex subunit 4A-like isoform X1 [K12881]
  140838008: THO complex subunit 4B-like [K12881]
  140806910: THO complex subunit 5B [K13174]
  140817755: THO complex subunit 6 isoform X1 [K13175]
  140828865: THO complex subunit 7A-like [K13176]
  140834616: THO complex subunit 7A-like [K13176]
  140804167: nuclear cap-binding protein subunit 1-like isoform X1 [K12882]
  140822436: nuclear cap-binding protein subunit 1-like isoform X1 [K12882]
  140807652: nuclear cap-binding protein subunit 2 [K12883]
  140803295: uncharacterized protein [K12741]
  140808876: heterogeneous nuclear ribonucleoprotein 1-like [K12741]
  140811948: UBP1-associated protein 2C-like [K12741]
  140820047: uncharacterized protein [K12741]
  140825369: UBP1-associated protein 2B-like [K12741]
  140826289: UBP1-associated protein 2B-like [K12741]
  140826496: uncharacterized protein [K12741]
  140833665: UBP1-associated protein 2B-like [K12741]
  140834842: UBP1-associated protein 2C-like [K12741]
  140835388: heterogeneous nuclear ribonucleoprotein 1-like [K12741]
  140836303: uncharacterized protein isoform X1 [K12741]
  140836562: UBP1-associated protein 2C-like [K12741]
  140838176: uncharacterized protein isoform X1 [K12741]
  140838483: UBP1-associated protein 2C-like [K12741]
  140839566: UBP1-associated protein 2C-like [K12741]
  140840052: UBP1-associated protein 2B-like [K12741]
  140842347: UBP1-associated protein 2B-like [K12741]
  140842805: UBP1-associated protein 2C-like [K12741]
  140807100: serine/arginine-rich splicing factor SR34A-like isoform X1 [K12890]
  140815956: serine/arginine-rich splicing factor SR34A-like isoform X1 [K12890]
  140823337: serine/arginine-rich splicing factor SR30-like isoform X1 [K12890]
  140826547: serine/arginine-rich splicing factor SR34A-like [K12890]
  140841391: serine/arginine-rich splicing factor SR30 isoform X1 [K12890]
  140842040: serine/arginine-rich splicing factor SR30-like isoform X1 [K12890]
  140808722: uncharacterized protein isoform X1 [K12891]
  140819508: serine/arginine-rich splicing factor SC35-like [K12891]
  140842589: uncharacterized protein isoform X1 [K12891]
  140804840: serine/arginine-rich splicing factor RS40-like isoform X1 [K12893]
  140809206: serine/arginine-rich splicing factor RS31-like isoform X1 [K12893]
  140809833: serine/arginine-rich splicing factor RS31-like isoform X1 [K12893]
  140818985: serine/arginine-rich splicing factor RS40-like isoform X1 [K12893]
  140838906: serine/arginine-rich splicing factor RS40-like isoform X1 [K12893]
  140839494: serine/arginine-rich splicing factor RS31-like isoform X1 [K12893]
  140804401: serine/arginine-rich splicing factor RS2Z32-like isoform X1 [K12896]
  140817331: serine/arginine-rich splicing factor RSZ22A-like isoform X1 [K12896]
  140817803: uncharacterized protein [K12896]
  140820464: serine/arginine-rich splicing factor RS2Z33-like isoform X1 [K12896]
  140825082: serine/arginine-rich splicing factor RSZ22A-like isoform X1 [K12896]
  140832014: serine/arginine-rich splicing factor RSZ22A-like [K12896]
  140839851: serine/arginine-rich splicing factor RS2Z33-like isoform X1 [K12896]
  140842541: uncharacterized protein isoform X1 [K12896]
  140805942: LOW QUALITY PROTEIN: uncharacterized RNA-binding protein C25G10.01 [K12897]
  140813426: uncharacterized protein isoform X1 [K12897]
  140808792: serine/arginine-rich SC35-like splicing factor SCL30A isoform X1 [K12900]
  140827923: serine/arginine-rich SC35-like splicing factor SCL28 [K12900]
  140833149: serine/arginine-rich SC35-like splicing factor SCL28 [K12900]
  140836746: serine/arginine-rich SC35-like splicing factor SCL30A [K12900]
